Organism: Fragaria vesca
Source: MapMan bin assignment (PLAZA 5.0)

Genes assigned to this bin (1):
- FvH4_3g29200

MapMan bin: Protein biosynthesis > ribosome biogenesis > large ribosomal subunit (LSU) > LSU processome > pre-60S ribosomal subunit nuclear assembly > regulatory GTPase (NUG1/NSN1)
Identifier: 17.1.2.2.1.9
Parent bin: Protein biosynthesis > ribosome biogenesis > large ribosomal subunit (LSU) > LSU processome > pre-60S ribosomal subunit nuclear assembly
